AMP biosynthesis via de novo pathway in Halpernia humi

Class: Purine metabolism. Proteins placed by automatic annotation (unreviewed entries).

Sub-pathway: AMP from IMP
Step 1 of 2: adenylosuccinate synthase (EC 6.3.4.4). Genes: purA (SAMN05421847_2386, A0A1H6AF90)
  IMP + L-aspartate + GTP = N(6)-(1,2-dicarboxyethyl)-AMP + GDP + phosphate + 2 H(+) [RHEA:15753]
Step 2 of 2: adenylosuccinate lyase (EC 4.3.2.2). Genes: SAMN05421847_0628 (A0A1H5U066)
  (2S)-2-[5-amino-1-(5-phospho-beta-D-ribosyl)imidazole-4-carboxamido]succinate = 5-amino-1-(5-phospho-beta-D-ribosyl)imidazole-4-carboxamide + fumarate [RHEA:23920]
  N(6)-(1,2-dicarboxyethyl)-AMP = fumarate + AMP [RHEA:16853]
